One subsystem of AGORA2 Megamonas funiformis YIT 11815, a genome-scale metabolic model of Megamonas funiformis YIT 11815, version 2.01: 3 reactions and 3 genes.
Reactions are grouped by the subsystem they have in other AGORA2 strains.

reaction | equation | compartment | EC | gene rule | PMID
Guanine Phosphoribosyltransferase | Guanine + 5-Phospho-alpha-D-ribose 1-diphosphate -> GMP + Diphosphate | cytoplasm | 2.4.2.22, 2.4.2.7, 2.4.2.8 | g.27486.CDS.324 | -
Hypoxanthine Phosphoribosyltransferase (Hypoxanthine) | Hypoxanthine + 5-Phospho-alpha-D-ribose 1-diphosphate -> IMP + Diphosphate | cytoplasm | 2.4.2.8 | g.27486.CDS.324 | -
uracil phosphoribosyltransferase | 5-Phospho-alpha-D-ribose 1-diphosphate + uracil -> Diphosphate + UMP | cytoplasm | 2.4.2.9 | g.27486.CDS.601 and (g.27486.CDS.2379 or g.27486.CDS.601) | -

Genes: g.27486.CDS.324, g.27486.CDS.601, g.27486.CDS.2379

Subsystem: Nucleotide salvage pathway